A KEGG organism pathway
Organism: Microbacterium hominis (Prokaryotes > Bacteria > Actinomycetota > Microbacterium)
The steps and any description are KEGG's general ones. This genome's genes are matched to them by orthology.
Only part of this genome's gene assignments is listed here.

[Reaction sequence 1 (genes listed for only part of it)]
(1) L-Glutamate => 4-Aminobutanoate. Reaction R00261.
(2) 4-Aminobutanoate <=> Succinate semialdehyde. 4-Aminobutanoate + 2-Oxoglutarate <=> Succinate semialdehyde + L-Glutamate (R01648, EC 2.6.1.19). Catalysed by 4-aminobutyrate aminotransferase / (S)-3-amino-2-methylpropionate transaminase / 5-aminovalerate transaminase: gabT (CXR34_04670).
(3) Succinate semialdehyde => Succinate. Succinate semialdehyde + NAD+ + H2O <=> Succinate + NADH + H+ (R00713, EC 1.2.1.16). Catalysed by succinate-semialdehyde dehydrogenase / glutarate-semialdehyde dehydrogenase: CXR34_00685, CXR34_04690. Alternatively: Succinate semialdehyde + NADP+ + H2O <=> Succinate + NADPH + H+ (R00714, EC 1.2.1.16, 1.2.1.79). Catalysed by succinate-semialdehyde dehydrogenase / glutarate-semialdehyde dehydrogenase: CXR34_00685, CXR34_04690.

[Further reactions]
* Acetyl-CoA <=> Acetoacetyl-CoA. 2 Acetyl-CoA <=> CoA + Acetoacetyl-CoA (R00238, EC 2.3.1.9). Catalysed by acetyl-CoA C-acetyltransferase: CXR34_09160.
* Succinate <=> Fumarate. Quinone + Succinate <=> Hydroquinone + Fumarate (R02164, EC 1.3.5.1). Catalysed by succinate dehydrogenase cytochrome b subunit: sdhC (CXR34_14045).
* Pyruvate => Acetyl-CoA. Acetyl-CoA + Formate <=> CoA + Pyruvate (R00212, EC 2.3.1.54). Catalysed by formate C-acetyltransferase: CXR34_12945.
* Pyruvate => (S)-2-Acetolactate. (S)-2-Acetolactate + CO2 <=> 2 Pyruvate (R00226, EC 2.2.1.6). Catalysed by acetolactate synthase I/II/III large subunit: CXR34_05940.
* (S)-2-Acetolactate => (R)-Acetoin. (S)-2-Acetolactate <=> (R)-Acetoin + CO2 (R02948, EC 4.1.1.5). Catalysed by acetolactate decarboxylase: budA (CXR34_05935).
* Crotonoyl-CoA <=> (S)-3-Hydroxybutanoyl-CoA. (S)-3-Hydroxybutanoyl-CoA <=> Crotonoyl-CoA + H2O (R03026, EC 4.2.1.17). Catalysed by enoyl-CoA hydratase: CXR34_02625.

The pathway described above: Butanoate metabolism - Microbacterium hominis
KEGG pathway mhos00650
Class: Metabolism > Carbohydrate metabolism
